A KEGG organism pathway
Organism: Corynebacterium imitans (Prokaryotes > Bacteria > Actinomycetota > Corynebacterium)
Projected from a reference pathway through KEGG orthologs, so not all of it need apply to this organism.
Only part of this genome's gene assignments is listed here.

Reactions:
* L-Aspartate => 4-Phospho-L-aspartate. ATP + L-Aspartate <=> ADP + 4-Phospho-L-aspartate (R00480, EC 2.7.2.4). Catalysed by aspartate kinase: CIMIT_00805.
* Sulfate => Adenylyl sulfate. ATP + Sulfate <=> Diphosphate + Adenylyl sulfate (R00529, EC 2.7.7.4). Catalysed by sulfate adenylyltransferase subunit 1: CIMIT_10715; sulfate adenylyltransferase subunit 2: CIMIT_10720.
* Pyruvate + L-Aspartate 4-semialdehyde => (2S,4S)-4-Hydroxy-2,3,4,5-tetrahydrodipicolinate. L-Aspartate 4-semialdehyde + Pyruvate <=> (2S,4S)-4-Hydroxy-2,3,4,5-tetrahydrodipicolinate + H2O (R10147, EC 4.3.3.7). Catalysed by 4-hydroxy-tetrahydrodipicolinate synthase: CIMIT_07475.
* (2S,4S)-4-Hydroxy-2,3,4,5-tetrahydrodipicolinate => 2,3,4,5-Tetrahydrodipicolinate. 2,3,4,5-Tetrahydrodipicolinate + NAD+ + H2O <=> (2S,4S)-4-Hydroxy-2,3,4,5-tetrahydrodipicolinate + NADH + H+ (R04198, EC 1.17.1.8). Catalysed by 4-hydroxy-tetrahydrodipicolinate reductase: CIMIT_07485.
* (2S,4S)-4-Hydroxy-2,3,4,5-tetrahydrodipicolinate => 2,3,4,5-Tetrahydrodipicolinate. 2,3,4,5-Tetrahydrodipicolinate + NADP+ + H2O <=> (2S,4S)-4-Hydroxy-2,3,4,5-tetrahydrodipicolinate + NADPH + H+ (R04199, EC 1.17.1.8). Catalysed by 4-hydroxy-tetrahydrodipicolinate reductase: CIMIT_07485.

Other genes on the map:
* CIMIT_00810: aspartate-semialdehyde dehydrogenase [K00133; EC 1.2.1.11]

Name of this pathway: Monobactam biosynthesis - Corynebacterium imitans
KEGG pathway cii00261
Class: Metabolism > Biosynthesis of other secondary metabolites

Monobactams are beta-lactam antibiotics containing a monocyclic beta-lactam nucleus, which is structurally different from penicillin and cephalosporin core structures with another fused ring. This diagram shows biosynthesis of nocardicin A, a naturally occurring monobactam, via the pentapeptide formed by condensation of L-4-hydroxyphenylglycine (L-pHPG), L-arginine and L-serine. Other naturally occurring monobactams are also shown but the biosynthetic pathway is not yet fully characterized. Sulfazecin and other 3-aminomonobactamic acid derivatives are derived from serine or threonine, and tabtoxinine-beta-lactam is a phytotoxin. Aztreonam, a synthetic monobactam originally isolated as SQ 26,180 from Chromobacterium violaceum, is the first clinically used monobactam.
